Gluconeogenesis in Algoriphagus faecimaris

Class: Carbohydrate biosynthesis. Proteins placed by automatic annotation (unreviewed entries).

Member: pyruvate, water dikinase (EC 2.7.9.2). Genes: SAMN04488104_10725 (A0A1G6XXC5)
  pyruvate + ATP + H2O = phosphoenolpyruvate + AMP + phosphate + 2 H(+) [RHEA:11364]
Member: glucose-6-phosphate isomerase (EC 5.3.1.9). Genes: pgi (SAMN04488104_1001127, A0A1G6MEP0)
  alpha-D-glucose 6-phosphate = beta-D-fructose 6-phosphate [RHEA:11816]
Member: triose-phosphate isomerase (EC 5.3.1.1). Genes: tpiA (SAMN04488104_101011, A0A1G6QPD9)
  D-glyceraldehyde 3-phosphate = dihydroxyacetone phosphate [RHEA:18585]
Member: phosphoenolpyruvate carboxykinase (ATP) (EC 4.1.1.49). Genes: pckA (SAMN04488104_102034, A0A1G6T326)
  oxaloacetate + ATP = phosphoenolpyruvate + ADP + CO2 [RHEA:18617]
